EMBL GEMs Porphyromonas macacae DSM 20710 JCM 13914: Tyrosine metabolism
Organism: Porphyromonas macacae DSM 20710 JCM 13914
4 reactions and 1 gene.
The model file names no subsystems; reactions are grouped by the subsystem or pathway that their identifiers have in BiGG, VMH, KEGG or MetaCyc, so a group may be only a fragment of its pathway.

- H2O + NAD+ + 2-Hydroxy-5-carboxymethylmuconate-Semialdehyde -> 2 H+ + NADH + 5-Carboxymethyl-2-hydroxymuconate in the cytosol. 4 carboxy 2 hydroxymuconate 6 semialdehyde dehydrogenase (EC 1.2.1.60), no gene assigned.
- 5-Carboxymethyl-2-hydroxymuconate -> 5-Carboxy-2-oxohept-3-enedioate in the cytosol. 5 carboxymethyl 2 hydroxymuconate delta isomerase (EC 5.3.3.10), no gene assigned.
- 2-Hydroxyhepta-2-4-dienedioate <-> 2-Oxohept-3-ene-1,7-dioate in the cytosol. 2-hydroxyhepta-2,4-diene-1,7-dioate isomerase, encoded by WP_025079362.1.
- H2O + 2-Oxohept-3-ene-1,7-dioate -> 2,4-Dihydroxyhept-2-enedioate in the cytosol. 2-oxo-hept-3-ene-1,7-dioate hydratase (EC 4.2.1.-), no gene assigned.